FAD biosynthesis in Paenibacillus uliginis N3/975

Class: Cofactor biosynthesis. Proteins placed by automatic annotation (unreviewed entries).

Sub-pathway: FAD from FMN
Step 1 of 1: FAD synthase (EC 2.7.7.2); riboflavin kinase (EC 2.7.1.26). Genes: SAMN05661091_2062 (A0A1X7HAK2)
  FMN + ATP + H(+) = FAD + diphosphate [RHEA:17237]
  riboflavin + ATP = FMN + ADP + H(+) [RHEA:14357]
